fatty acid biosynthesis initiation I in Hypericibacter adhaerens
Subsystem of Hypericibacter-adhaerens (paromita98/RECONSTRUCTION-OF-GENOME-SCALE-METABOLIC-MODEL), a genome-scale metabolic model of Hypericibacter adhaerens. It holds 12 reactions and 15 genes.

- Acetyl-CoA + carboxybiotin => Malonyl-CoA + BIOT in the cytosol. Acetyl-CoA carbon-dioxide ligase (EC 2.1.3.15), encoded by NZ_CP042582_1_224956_224120 and NZ_CP042582_1_4733786_4732839.
- Malonyl-CoA + ACP => CoA + Malonyl-acyl-carrierprotein- in the cytosol. Malonyl-CoA:[acyl-carrier-protein] S-malonyltransferase (EC 2.3.1.86), encoded by NZ_CP042582_1_1697096_1695576 or NZ_CP042582_1_1995473_1993839 or NZ_CP042582_1_2421667_2423262 or NZ_CP042582_1_289610_288066 or NZ_CP042582_1_3287269_3285674 or NZ_CP042582_1_4995552_4996958 or NZ_CP042582_1_5306979_5308640 or NZ_CP042582_1_5761636_5760167.
- H+ + Octanoyl-ACP + Malonyl-acyl-carrierprotein- => CO2 + 3-oxodecanoyl-acp + ACP in the cytosol. Octanoyl-[acyl-carrier protein]:malonyl-[acyl-carrier-protein] C-acyltransferase (decarboxylating) (EC 2.3.1.179, 2.3.1.41), encoded by NZ_CP042582_1_1431683_1432903 or NZ_CP042582_1_1697096_1695576 or NZ_CP042582_1_1912741_1911539 or NZ_CP042582_1_1995473_1993839 or NZ_CP042582_1_2421667_2423262 or NZ_CP042582_1_289610_288066 or NZ_CP042582_1_3019365_3018400 or NZ_CP042582_1_3287269_3285674 or NZ_CP042582_1_3325721_3324504 or NZ_CP042582_1_3498466_3497210 or NZ_CP042582_1_4995552_4996958 or NZ_CP042582_1_5306979_5308640 or NZ_CP042582_1_5761636_5760167.
- Acetyl-CoA + ACP <=> CoA + Acetyl-ACP in the cytosol. acetyl-CoA:[acyl-carrier-protein] S-acetyltransferase (EC 2.3.1.86), encoded by NZ_CP042582_1_1697096_1695576 or NZ_CP042582_1_1995473_1993839 or NZ_CP042582_1_2421667_2423262 or NZ_CP042582_1_289610_288066 or NZ_CP042582_1_3019365_3018400 or NZ_CP042582_1_3287269_3285674 or NZ_CP042582_1_4995552_4996958 or NZ_CP042582_1_5306979_5308640 or NZ_CP042582_1_5761636_5760167.
- H+ + Malonyl-acyl-carrierprotein- + Acetyl-ACP => CO2 + Acetoacetyl-ACP + ACP in the cytosol. Acyl-[acyl-carrier-protein]:malonyl-[acyl-carrier-protein] C-acyltransferase (decarboxylating) (EC 2.3.1.179, 2.3.1.41), encoded by NZ_CP042582_1_1431683_1432903 or NZ_CP042582_1_1697096_1695576 or NZ_CP042582_1_1912741_1911539 or NZ_CP042582_1_1995473_1993839 or NZ_CP042582_1_2421667_2423262 or NZ_CP042582_1_289610_288066 or NZ_CP042582_1_3019365_3018400 or NZ_CP042582_1_3287269_3285674 or NZ_CP042582_1_3325721_3324504 or NZ_CP042582_1_3498466_3497210 or NZ_CP042582_1_4995552_4996958 or NZ_CP042582_1_5306979_5308640 or NZ_CP042582_1_5761636_5760167.
- H+ + Myristoyl-ACP + Malonyl-acyl-carrierprotein- => CO2 + 3-oxohexadecanoyl-acp + ACP in the cytosol. Tetradecanoyl-[acyl-carrier protein]:malonyl-[acyl-carrier-protein] C-acyltransferase (decarboxylating) (EC 2.3.1.179, 2.3.1.41), encoded by NZ_CP042582_1_1431683_1432903 or NZ_CP042582_1_1697096_1695576 or NZ_CP042582_1_1912741_1911539 or NZ_CP042582_1_1995473_1993839 or NZ_CP042582_1_2421667_2423262 or NZ_CP042582_1_289610_288066 or NZ_CP042582_1_3019365_3018400 or NZ_CP042582_1_3287269_3285674 or NZ_CP042582_1_3325721_3324504 or NZ_CP042582_1_3498466_3497210 or NZ_CP042582_1_4995552_4996958 or NZ_CP042582_1_5306979_5308640 or NZ_CP042582_1_5761636_5760167.
- H+ + Dodecanoyl-ACP + Malonyl-acyl-carrierprotein- => CO2 + 3-oxotetradecanoyl-acp + ACP in the cytosol. dodecanoyl-[acyl-carrier-protein]:malonyl-[acyl-carrier-protein] C-acyltransferase (decarboxylating) (EC 2.3.1.179, 2.3.1.41), encoded by NZ_CP042582_1_1431683_1432903 or NZ_CP042582_1_1697096_1695576 or NZ_CP042582_1_1912741_1911539 or NZ_CP042582_1_1995473_1993839 or NZ_CP042582_1_2421667_2423262 or NZ_CP042582_1_289610_288066 or NZ_CP042582_1_3019365_3018400 or NZ_CP042582_1_3287269_3285674 or NZ_CP042582_1_3325721_3324504 or NZ_CP042582_1_3498466_3497210 or NZ_CP042582_1_4995552_4996958 or NZ_CP042582_1_5306979_5308640 or NZ_CP042582_1_5761636_5760167.
- H+ + Butyryl-ACP + Malonyl-acyl-carrierprotein- => CO2 + 3-Oxohexanoyl-[acp] + ACP in the cytosol. butyryl-[acyl-carrier protein]:malonyl-[acyl-carrier-protein] C-acyltransferase (decarboxylating) (EC 2.3.1.179, 2.3.1.41), encoded by NZ_CP042582_1_1431683_1432903 or NZ_CP042582_1_1697096_1695576 or NZ_CP042582_1_1912741_1911539 or NZ_CP042582_1_1995473_1993839 or NZ_CP042582_1_2421667_2423262 or NZ_CP042582_1_289610_288066 or NZ_CP042582_1_3019365_3018400 or NZ_CP042582_1_3287269_3285674 or NZ_CP042582_1_3325721_3324504 or NZ_CP042582_1_3498466_3497210 or NZ_CP042582_1_4995552_4996958 or NZ_CP042582_1_5306979_5308640 or NZ_CP042582_1_5761636_5760167.
- H+ + Decanoyl-ACP + Malonyl-acyl-carrierprotein- => CO2 + 3-oxododecanoyl-acp + ACP in the cytosol. Decanoyl-[acyl-carrier protein]:malonyl-[acyl-carrier-protein] C-acyltransferase (decarboxylating) (EC 2.3.1.179, 2.3.1.41), encoded by NZ_CP042582_1_1431683_1432903 or NZ_CP042582_1_1697096_1695576 or NZ_CP042582_1_1912741_1911539 or NZ_CP042582_1_1995473_1993839 or NZ_CP042582_1_2421667_2423262 or NZ_CP042582_1_289610_288066 or NZ_CP042582_1_3019365_3018400 or NZ_CP042582_1_3287269_3285674 or NZ_CP042582_1_3325721_3324504 or NZ_CP042582_1_3498466_3497210 or NZ_CP042582_1_4995552_4996958 or NZ_CP042582_1_5306979_5308640 or NZ_CP042582_1_5761636_5760167.
- H+ + Hexanoyl-ACP + Malonyl-acyl-carrierprotein- => CO2 + 3-oxooctanoyl-acp + ACP in the cytosol. hexanoyl-[acyl-carrier protein]:malonyl-[acyl-carrier-protein] C-acyltransferase (decarboxylating) (EC 2.3.1.179, 2.3.1.41), encoded by NZ_CP042582_1_1431683_1432903 or NZ_CP042582_1_1697096_1695576 or NZ_CP042582_1_1912741_1911539 or NZ_CP042582_1_1995473_1993839 or NZ_CP042582_1_2421667_2423262 or NZ_CP042582_1_289610_288066 or NZ_CP042582_1_3019365_3018400 or NZ_CP042582_1_3287269_3285674 or NZ_CP042582_1_3325721_3324504 or NZ_CP042582_1_3498466_3497210 or NZ_CP042582_1_4995552_4996958 or NZ_CP042582_1_5306979_5308640 or NZ_CP042582_1_5761636_5760167.
- H+ + Acetyl-CoA + Malonyl-acyl-carrierprotein- => CO2 + CoA + Acetoacetyl-ACP in the cytosol. beta-ketoacyl-ACP synthase (2) (EC 2.3.1.180), encoded by NZ_CP042582_1_3019365_3018400.
- Acetyl-CoA + Carboxybiotin-carboxyl-carrier protein => Malonyl-CoA + Holo-[carboxylase] in the cytosol. Acetyl-CoA:carbon-dioxide ligase (ADP-forming) (EC 2.1.3.15), encoded by NZ_CP042582_1_224956_224120 and NZ_CP042582_1_4733786_4732839.